D-ribose degradation in Pullulanibacillus camelliae

Class: Carbohydrate metabolism. Proteins placed by automatic annotation (unreviewed entries).

Sub-pathway: D-ribose 5-phosphate from beta-D-ribopyranose
Step 2 of 2: ribokinase (EC 2.7.1.15). Genes: rbsK (GCM10011391_03350, A0A8J2VKF1), rbsK (GCM10011391_02920, A0A8J2YEZ4)
  D-ribose + ATP = D-ribose 5-phosphate + ADP + H(+) [RHEA:13697]
